MapMan bin: RNA biosynthesis > RNA polymerase II-dependent transcription > transcription co-activation
Species: Arabidopsis thaliana
Database: MapMan bin assignment (PLAZA 5.0)
Identifier: 15.3.4
Parent bin: RNA biosynthesis > RNA polymerase II-dependent transcription
Child terms with annotated genes: RNA biosynthesis > RNA polymerase II-dependent transcription > transcription co-activation > TAF module shared with SAGA/TFIId complexes (7); RNA biosynthesis > RNA polymerase II-dependent transcription > transcription co-activation > TFIId complex (18); RNA biosynthesis > RNA polymerase II-dependent transcription > transcription co-activation > SAGA complex (22); RNA biosynthesis > RNA polymerase II-dependent transcription > transcription co-activation > MEDIATOR complex (43)

RNA biosynthesis > RNA polymerase II-dependent transcription > transcription co-activation > TAF module shared with SAGA/TFIId complexes (7):
- EER4 (Transcription initiation factor TFIID subunit A)
- TAF12 (TBP-associated factor 12)
- TAF5 (TBP-associated factor 5)
- TAFII15 (TBP-associated factor II 15)
- TAFII21 (TATA binding protein associated factor 21kDa subunit)
- TAF6B (TBP-ASSOCIATED FACTOR 6B)
- TAFII59 (TATA BOX ASSOCIATED FACTOR II 59)

RNA biosynthesis > RNA polymerase II-dependent transcription > transcription co-activation > TFIId complex (18):
TAF11b, TAF11, TAF4, TAF8, TBP2, TAF13, TAF2, AT1G31240, HAF01, TAF4B, TAF14, AT3G02160, GAS41, TAF7, TBP1, HAF2, AT5G15570, TAF15

RNA biosynthesis > RNA polymerase II-dependent transcription > transcription co-activation > SAGA complex (22):
- ADA2A (ADA2 2A)
- ADA2B (ADA2 2B)
- AT1G72390 (nuclear receptor coactivator)
- AT2G14850 (transcriptional regulator of RNA polII, SAGA, subunit)
- AT2G17930 (Phosphatidylinositol 3- and 4-kinase family protein with FAT domain-containing protein)
- AT2G19390 (serine/arginine repetitive matrix protein)
- AT2G24530 (transcriptional regulator of RNA polII, SAGA, subunit)
- AT3G27100 (transcription/mRNA export factor)
- AT4G29790 (serine/arginine repetitive matrix protein)
- AT4G31440 (transcriptional regulator of RNA polII, SAGA, subunit)
- AT4G33890 (transcriptional regulator of RNA polII, SAGA, subunit)
- AT4G36080 (phosphotransferases/inositol or phosphatidylinositol kinase)
- AT5G58575 (SAGA-associated factor-like protein)
- AT5G67410 (transcriptional regulator of RNA polII, SAGA, subunit)
- CHR5 (chromatin remodeling 5)
- HAF01 (HAC13 protein (HAC13))
- HAF2 (histone acetyltransferase of the TAFII250 family 2)
- HAG1 (histone acetyltransferase of the GNAT family 1)
- SGF29a (SGF29 tudor-like domain-containing protein)
- SGF29b (SGF29 tudor-like domain-containing protein)
- TAF13 (TBP-associated factor 13)
- UBP22 (ubiquitin-specific protease 22)

RNA biosynthesis > RNA polymerase II-dependent transcription > transcription co-activation > MEDIATOR complex (43):
AT1G01810, AT1G15770, AT1G16430, AT1G23230, AT1G26665, AT1G29580, AT2G10440, AT2G22370, AT2G28020, AT2G28230, AT3G01435, AT3G09180, AT3G10820, AT3G52860, AT4G09070, AT5G02850, AT5G03220, AT5G03500, AT5G05140, AT5G19480, AT5G20170, AT5G48630, AT5G48640, AT5G63480, CCT,
CDKE;1, GCT, MED10A, MED19A, MED21, MED22B, MED31, MED32, MED6, MED8, MED9, NRB4, PFT1, RECQL2, REF4, RFR1, SFR6, SWP
